Organism: Pseudoxanthomonas suwonensis 11-1. Proteins placed by automatic annotation (unreviewed entries).

Sub-pathway: glutaryl-CoA from L-lysine
Step 6 of 6: dihydrolipoyllysine-residue succinyltransferase (EC 2.3.1.61). Genes: Psesu_1785 (E6WTX8)
  N(6)-[(R)-dihydrolipoyl]-L-lysyl-[protein] + succinyl-CoA = N(6)-[(R)-S(8)-succinyldihydrolipoyl]-L-lysyl-[protein] + CoA [RHEA:15213]

Pathway: L-lysine degradation via saccharopine pathway (amino-acid degradation) in Pseudoxanthomonas suwonensis 11-1.
